A KEGG organism pathway
Organism: Labrenzia sp. THAF35 (Prokaryotes > Bacteria > Alphaproteobacteria > Labrenzia)
The steps and any description are KEGG's general ones. This genome's genes are matched to them by orthology.

[Reaction sequence 1]
Step 1: Pyruvate => (S)-2-Acetolactate. (S)-2-Acetolactate + CO2 <=> 2 Pyruvate (R00226, EC 2.2.1.6). Catalysed by acetolactate synthase I/II/III large subunit: xsc (FIU93_01340), ilvG (FIU93_01360), alsS (FIU93_02690), aruI (FIU93_14275), ilvI2 (FIU93_15340); acetolactate synthase I/III small subunit: ilvH (FIU93_15335).
Step 2: (S)-2-Acetolactate <=> 3-Hydroxy-3-methyl-2-oxobutanoic acid (R05071, EC 1.1.1.86). Catalysed by ketol-acid reductoisomerase: ilvC (FIU93_15155).
Step 3: 3-Hydroxy-3-methyl-2-oxobutanoic acid <=> (R)-2,3-Dihydroxy-3-methylbutanoate. (R)-2,3-Dihydroxy-3-methylbutanoate + NADP+ <=> 3-Hydroxy-3-methyl-2-oxobutanoic acid + NADPH + H+ (R04440, EC 1.1.1.86). Catalysed by ketol-acid reductoisomerase: ilvC.
Alternative to steps 2-3: (S)-2-Acetolactate => (R)-2,3-Dihydroxy-3-methylbutanoate. (R)-2,3-Dihydroxy-3-methylbutanoate + NADP+ <=> (S)-2-Acetolactate + NADPH + H+ (R04439, EC 1.1.1.86). Catalysed by ketol-acid reductoisomerase: ilvC.
Step 4: (R)-2,3-Dihydroxy-3-methylbutanoate => 3-Methyl-2-oxobutanoic acid. (R)-2,3-Dihydroxy-3-methylbutanoate <=> 3-Methyl-2-oxobutanoic acid + H2O (R04441, EC 4.2.1.9). Catalysed by dihydroxy-acid dehydratase: ilvD (FIU93_23325).
Step 5: 3-Methyl-2-oxobutanoic acid => L-Valine. L-Valine + 2-Oxoglutarate <=> 3-Methyl-2-oxobutanoic acid + L-Glutamate (R01214, EC 2.6.1.42). Catalysed by branched-chain amino acid aminotransferase: ilvE1 (FIU93_13125), ilvE2 (FIU93_17295).
Step 6: New starting compound: 2-Oxobutanoate => (S)-2-Aceto-2-hydroxybutanoate. Pyruvate + 2-Oxobutanoate <=> (S)-2-Aceto-2-hydroxybutanoate + CO2 (R08648, EC 2.2.1.6). Catalysed by acetolactate synthase I/II/III large subunit: xsc, ilvG, alsS, aruI, ilvI2; acetolactate synthase I/III small subunit: ilvH.
Step 7: (S)-2-Aceto-2-hydroxybutanoate <=> (R)-3-Hydroxy-3-methyl-2-oxopentanoate (R05069, EC 1.1.1.86). Catalysed by ketol-acid reductoisomerase: ilvC.
Step 8: (R)-3-Hydroxy-3-methyl-2-oxopentanoate <=> (R)-2,3-Dihydroxy-3-methylpentanoate. (R)-2,3-Dihydroxy-3-methylpentanoate + NADP+ <=> (R)-3-Hydroxy-3-methyl-2-oxopentanoate + NADPH + H+ (R05068, EC 1.1.1.86). Catalysed by ketol-acid reductoisomerase: ilvC.
Step 9: (R)-2,3-Dihydroxy-3-methylpentanoate => (S)-3-Methyl-2-oxopentanoic acid. (R)-2,3-Dihydroxy-3-methylpentanoate <=> (S)-3-Methyl-2-oxopentanoic acid + H2O (R05070, EC 4.2.1.9). Catalysed by dihydroxy-acid dehydratase: ilvD.
Step 10: (S)-3-Methyl-2-oxopentanoic acid => L-Isoleucine. L-Isoleucine + 2-Oxoglutarate <=> (S)-3-Methyl-2-oxopentanoic acid + L-Glutamate (R02199, EC 2.6.1.42). Catalysed by branched-chain amino acid aminotransferase: ilvE1, ilvE2.

[Reaction sequence 2]
Step 1: 3-Methyl-2-oxobutanoic acid + Acetyl-CoA => alpha-Isopropylmalate. alpha-Isopropylmalate + CoA <=> Acetyl-CoA + 3-Methyl-2-oxobutanoic acid + H2O (R01213, EC 2.3.3.13). Catalysed by 2-isopropylmalate synthase: leuA1 (FIU93_15070), leuA2 (FIU93_24100).
Step 2: alpha-Isopropylmalate <=> (2R,3S)-3-Isopropylmalate. alpha-Isopropylmalate <=> 2-Isopropylmaleate + H2O (R03968, EC 4.2.1.33). Catalysed by 3-isopropylmalate/(R)-2-methylmalate dehydratase large subunit: leuC (FIU93_06055); 3-isopropylmalate/(R)-2-methylmalate dehydratase small subunit: leuD (FIU93_06450). Then: (2R,3S)-3-Isopropylmalate <=> 2-Isopropylmaleate + H2O (R04001, EC 4.2.1.33). Catalysed by 3-isopropylmalate/(R)-2-methylmalate dehydratase large subunit: leuC; 3-isopropylmalate/(R)-2-methylmalate dehydratase small subunit: leuD.
Step 3: (2R,3S)-3-Isopropylmalate => 4-Methyl-2-oxopentanoate. (2R,3S)-3-Isopropylmalate + NAD+ <=> (2S)-2-Isopropyl-3-oxosuccinate + NADH + H+ (R04426, EC 1.1.1.85). Catalysed by 3-isopropylmalate dehydrogenase: leuB1 (FIU93_08625), leuB2 (FIU93_26750). Then: 4-Methyl-2-oxopentanoate + CO2 <=> (2S)-2-Isopropyl-3-oxosuccinate (R01652). Non-enzymatic.

[Reaction sequence 3 (genes listed for only part of it)]
Step 1: Pyruvate => (R)-2-Methylmalate. Reaction R07399. No gene is listed for this step.
Step 2: (R)-2-Methylmalate => 2-Methylmaleate. (R)-2-Methylmalate <=> 2-Methylmaleate + H2O (R03896, EC 4.2.1.35). Catalysed by 3-isopropylmalate/(R)-2-methylmalate dehydratase large subunit: leuC; 3-isopropylmalate/(R)-2-methylmalate dehydratase small subunit: leuD.
Step 3: 2-Methylmaleate => D-erythro-3-Methylmalate. 2-Methylmaleate + H2O <=> D-erythro-3-Methylmalate (R03898, EC 4.2.1.35). Catalysed by 3-isopropylmalate/(R)-2-methylmalate dehydratase large subunit: leuC; 3-isopropylmalate/(R)-2-methylmalate dehydratase small subunit: leuD.
Step 4: D-erythro-3-Methylmalate => 2-Oxobutanoate. 2-Oxobutanoate + CO2 + NADH + H+ <=> D-erythro-3-Methylmalate + NAD+ (R00994, EC 1.1.1.85). Catalysed by 3-isopropylmalate dehydrogenase: leuB1, leuB2.

[Further reactions]
L-Threonine => 2-Oxobutanoate. L-Threonine <=> 2-Oxobutanoate + Ammonia (R00996, EC 4.3.1.19). Catalysed by threonine dehydratase: ilvA (FIU93_01165), tdcB1 (FIU93_15625), tdcB2 (FIU93_20650), tdcB3 (FIU93_24740).
3-Methyl-2-oxobutanoic acid => L-Valine. L-Valine + H2O + NAD+ <=> 3-Methyl-2-oxobutanoic acid + Ammonia + NADH + H+ (R01434, EC 1.4.1.9). Catalysed by leucine dehydrogenase: ldh (FIU93_09935).
(S)-3-Methyl-2-oxopentanoic acid => L-Isoleucine. L-Isoleucine + NAD+ + H2O <=> (S)-3-Methyl-2-oxopentanoic acid + Ammonia + NADH + H+ (R02196, EC 1.4.1.9). Catalysed by leucine dehydrogenase: ldh.
L-Leucine <=> 4-Methyl-2-oxopentanoate. L-Leucine + H2O + NAD+ <=> 4-Methyl-2-oxopentanoate + Ammonia + NADH + H+ (R01088, EC 1.4.1.9). Catalysed by leucine dehydrogenase: ldh.
L-Leucine <=> 4-Methyl-2-oxopentanoate. L-Leucine + 2-Oxoglutarate <=> 4-Methyl-2-oxopentanoate + L-Glutamate (R01090, EC 2.6.1.42). Catalysed by branched-chain amino acid aminotransferase: ilvE1, ilvE2.

The pathway described above: Valine, leucine and isoleucine biosynthesis - Labrenzia sp. THAF35
KEGG pathway labt00290
Class: Metabolism > Amino acid metabolism

[Modules complete in this genome]
Valine/isoleucine biosynthesis, pyruvate => valine / 2-oxobutanoate => isoleucine (M00019)
Isoleucine biosynthesis, threonine => 2-oxobutanoate => isoleucine (M00570)
Leucine biosynthesis, 2-oxoisovalerate => 2-oxoisocaproate (M00432)
